Protein lipoylation via exogenous pathway in Anaerocolumna jejuensis DSM 15929

Class: Protein modification. Proteins placed by automatic annotation (unreviewed entries).

Sub-pathway: protein N(6)-(lipoyl)lysine from lipoate
Step 1 of 2: lipoate--protein ligase (EC 6.3.1.20). Genes: SAMN02745136_03690 (A0A1M6WJB7)
  L-lysyl-[lipoyl-carrier protein] + (R)-lipoate + ATP = N(6)-[(R)-lipoyl]-L-lysyl-[lipoyl-carrier protein] + AMP + diphosphate + H(+) [RHEA:49288]
